Arginine and proline metabolism in Klebsiella michiganensis FDAARGOS 66
Subsystem of AGORA2 Klebsiella michiganensis FDAARGOS 66, a genome-scale metabolic model of Klebsiella michiganensis FDAARGOS 66, version 2.01. It holds 33 reactions and 49 genes.
Reactions are grouped by the subsystem they have in other AGORA2 strains.

1. 5-deoxyadenosine nuclosidase
   5-Deoxyadenosine + H2O → 5-deoxyribose + Adenine  (cytoplasm)

2. acetylglutamate kinase, EC 2.7.2.8
   N-acetyl-L-glutamate(2-) + ATP → N-acetyl-L-gamma-glutamyl phosphate(3-) + ADP  (cytoplasm)
   Genes: Klebsiella_michiganensis_FDAARGOS_66__.RAST.CDS.2067
   MetaNetX MNXR382

3. Trans-aconitate methyltransferase, EC 2.1.1.144
   trans-Aconitate + S-Adenosyl-L-methionine → E-3-carboxy-2-pentenedioate 6-methyl ester + S-Adenosyl-L-homocysteine  (cytoplasm)
   Genes: Klebsiella_michiganensis_FDAARGOS_66__.RAST.CDS.5077
   MetaNetX MNXR441

4. acetylornithine transaminase, EC 2.6.1.11
   N(2)-acetyl-L-ornithine + 2-Oxoglutarate ⇌ 2-acetamido-5-oxopentanoate + L-glutamate  (cytoplasm)
   Genes: Klebsiella_michiganensis_FDAARGOS_66__.RAST.CDS.1473
   MetaNetX MNXR30610

5. glutamate 5-kinase, EC 2.7.2.11
   ATP + L-glutamate → ADP + L-Glutamate 5-phosphate  (cytoplasm)
   Genes: Klebsiella_michiganensis_FDAARGOS_66__.RAST.CDS.3083
   MetaNetX MNXR32778

6. Glutamate-5-semialdehyde dehydrogenase, reversible, EC 1.2.1.41
   L-Glutamate 5-phosphate + H+ + NADPH ⇌ L-Glutamate 5-semialdehyde + NADP+ + phosphate  (cytoplasm)
   Genes: Klebsiella_michiganensis_FDAARGOS_66__.RAST.CDS.3082
   MetaNetX MNXR2454

7. Adenosylmethionine Decarboxylase, EC 4.1.1.50
   S-Adenosyl-L-methionine + H+ → S-Adenosylmethioninamine + CO2  (cytoplasm)
   Genes: Klebsiella_michiganensis_FDAARGOS_66__.RAST.CDS.2889
   Rhea 15984; KEGG R00178; MetaNetX MNXR95455

8. allophanate hydrolase, EC 3.5.1.54
   Allophanate + H2O + 3 H+ → 2 CO2 + 2 Ammonium  (cytoplasm)
   Genes: Klebsiella_michiganensis_FDAARGOS_66__.RAST.CDS.4898 or (Klebsiella_michiganensis_FDAARGOS_66__.RAST.CDS.3701 and Klebsiella_michiganensis_FDAARGOS_66__.RAST.CDS.3700)
   MetaNetX MNXR81667

9. arginine decarboxylase, EC 4.1.1.19
   L-arginine + H+ → agmatinium(2+) + CO2  (cytoplasm)
   Genes: Klebsiella_michiganensis_FDAARGOS_66__.RAST.CDS.1092
   MetaNetX MNXR778

10. agmatinase, EC 3.5.3.11
   agmatinium(2+) + H2O → Putrescine + Urea  (cytoplasm)
   Genes: Klebsiella_michiganensis_FDAARGOS_66__.RAST.CDS.1091 or Klebsiella_michiganensis_FDAARGOS_66__.RAST.CDS.589
   MetaNetX MNXR558

11. Putrescine Transaminase, EC 2.6.1.29
   2-Oxoglutarate + Putrescine → 4-Aminobutanal + L-glutamate  (cytoplasm)
   Genes: Klebsiella_michiganensis_FDAARGOS_66__.RAST.CDS.1214
   MetaNetX MNXR32288

12. urease, EC 3.5.1.5
   H2O + 2 H+ + Urea → CO2 + 2 Ammonium  (cytoplasm)
   Genes: (Klebsiella_michiganensis_FDAARGOS_66__.RAST.CDS.1189 and Klebsiella_michiganensis_FDAARGOS_66__.RAST.CDS.1190 and Klebsiella_michiganensis_FDAARGOS_66__.RAST.CDS.1191) or (Klebsiella_michiganensis_FDAARGOS_66__.RAST.CDS.1193 and Klebsiella_michiganensis_FDAARGOS_66__.RAST.CDS.1188 and Klebsiella_michiganensis_FDAARGOS_66__.RAST.CDS.1194 and Klebsiella_michiganensis_FDAARGOS_66__.RAST.CDS.1192)
   MetaNetX MNXR84402

13. Arginine succinyltransferase, EC 2.3.1.109
   L-arginine + Succinyl-CoA → CoA + H+ + N2-Succinyl-L-arginine  (cytoplasm)
   Genes: Klebsiella_michiganensis_FDAARGOS_66__.RAST.CDS.4400
   MetaNetX MNXR879

14. Succinylarginine dihydrolase, EC 2.6.1.69
   2 H2O + 2 H+ + N2-Succinyl-L-arginine → CO2 + 2 Ammonium + N2-Succinyl-L-ornithine  (cytoplasm)
   Genes: Klebsiella_michiganensis_FDAARGOS_66__.RAST.CDS.4402
   MetaNetX MNXR84149

15. Succinylornithine transaminase, EC 2.6.1.81
   2-Oxoglutarate + N2-Succinyl-L-ornithine → L-glutamate + N2-Succinyl-L-glutamate 5-semialdehyde  (cytoplasm)
   Genes: Klebsiella_michiganensis_FDAARGOS_66__.RAST.CDS.4399
   MetaNetX MNXR32423

16. Succinylglutamic semialdehyde dehydrogenase, EC 1.2.1.71
   H2O + NAD+ + N2-Succinyl-L-glutamate 5-semialdehyde → 2 H+ + NADH + N2-Succinyl-L-glutamate  (cytoplasm)
   Genes: Klebsiella_michiganensis_FDAARGOS_66__.RAST.CDS.4401
   MetaNetX MNXR4831

17. Succinylglutamate desuccinylase, EC 3.5.1.96
   H2O + N2-Succinyl-L-glutamate → L-glutamate + Succinate  (cytoplasm)
   Genes: Klebsiella_michiganensis_FDAARGOS_66__.RAST.CDS.4403
   MetaNetX MNXR32394

18. L-Erythro-4-Hydroxyglutamate:2-Oxoglutarate Aminotransferase, EC 2.6.1.1
   2-Oxoglutarate + erythro-4-hydroxy-L-glutamate(1-) → 4-hydroxy-2-oxoglutarate(2-) + L-glutamate  (cytoplasm)
   Genes: Klebsiella_michiganensis_FDAARGOS_66__.RAST.CDS.4700 or Klebsiella_michiganensis_FDAARGOS_66__.RAST.CDS.4093 or Klebsiella_michiganensis_FDAARGOS_66__.RAST.CDS.2630 or Klebsiella_michiganensis_FDAARGOS_66__.RAST.CDS.3529 or Klebsiella_michiganensis_FDAARGOS_66__.RAST.CDS.2123 or Klebsiella_michiganensis_FDAARGOS_66__.RAST.CDS.3527 or Klebsiella_michiganensis_FDAARGOS_66__.RAST.CDS.3250 or Klebsiella_michiganensis_FDAARGOS_66__.RAST.CDS.1134 or Klebsiella_michiganensis_FDAARGOS_66__.RAST.CDS.3762 or Klebsiella_michiganensis_FDAARGOS_66__.RAST.CDS.3994 or Klebsiella_michiganensis_FDAARGOS_66__.RAST.CDS.3268 or Klebsiella_michiganensis_FDAARGOS_66__.RAST.CDS.626
   MetaNetX MNXR33771

19. 2-dehydro-3-deoxy-phosphogluconate aldolase, EC 4.1.2.14
   4-hydroxy-2-oxoglutarate(2-) ⇌ glyoxylate + Pyruvate  (cytoplasm)
   Genes: Klebsiella_michiganensis_FDAARGOS_66__.RAST.CDS.5683 and (Klebsiella_michiganensis_FDAARGOS_66__.RAST.CDS.1053 or Klebsiella_michiganensis_FDAARGOS_66__.RAST.CDS.5683)
   MetaNetX MNXR1487

20. gamma-glutamyl-gamma aminobutyric acid dehydrogenase, EC 1.2.1.-
   gamma-glutamyl-gamma-butyraldehyde + H2O + NADP+ ⇌ gamma-glutamyl-gamma aminobutyric acid + 2 H+ + NADPH  (cytoplasm)
   Genes: Klebsiella_michiganensis_FDAARGOS_66__.RAST.CDS.4190
   MetaNetX MNXR2598

21. Gamma-glutamyl-gamma aminobutyric acid dehydrogenase, NAD, EC 1.2.1.-
   gamma-glutamyl-gamma-butyraldehyde + H2O + NAD+ ⇌ gamma-glutamyl-gamma aminobutyric acid + 2 H+ + NADH  (cytoplasm)
   Genes: Klebsiella_michiganensis_FDAARGOS_66__.RAST.CDS.4190
   MetaNetX MNXR85589

22. methylthioadenosine nucleosidase, EC 3.2.2.16
   5-Methylthioadenosine + H2O → 5-Methylthio-D-ribose + Adenine  (cytoplasm)
   Genes: Klebsiella_michiganensis_FDAARGOS_66__.RAST.CDS.2949 and Klebsiella_michiganensis_FDAARGOS_66__.RAST.CDS.2949
   MetaNetX MNXR3638

23. 5-methylthioribose kinase, EC 2.7.1.100
   5-Methylthio-D-ribose + ATP → 5-Methylthio-5-deoxy-D-ribose 1-phosphate + ADP + H+  (cytoplasm)
   Genes: Klebsiella_michiganensis_FDAARGOS_66__.RAST.CDS.3588
   MetaNetX MNXR3651

24. 5-Methylthioribose-1-Phosphate Isomerase, EC 5.3.1.23
   5-Methylthio-5-deoxy-D-ribose 1-phosphate ⇌ 5-Methylthio-5-deoxy-D-ribulose 1-phosphate  (cytoplasm)
   Genes: Klebsiella_michiganensis_FDAARGOS_66__.RAST.CDS.3589
   Rhea 19992; KEGG R04420; MetaNetX MNXR101759

25. 5-Methylthio-5-Deoxy-D-Ribulose 1-Phosphate Dehydratase, EC 4.2.1.109
   5-Methylthio-5-deoxy-D-ribulose 1-phosphate → 2,3-diketo-5-methylthio-1-phosphopentane + H2O  (cytoplasm)
   Genes: Klebsiella_michiganensis_FDAARGOS_66__.RAST.CDS.3597
   Rhea 15552; KEGG R07392; MetaNetX MNXR101445

26. L-ProlineNADP+ 5-oxidoreductase, EC 1.5.1.2
   NADP+ + L-proline ⇌ 1-Pyrroline-5-carboxylate + 2 H+ + NADPH  (cytoplasm)
   Genes: Klebsiella_michiganensis_FDAARGOS_66__.RAST.CDS.5049 or Klebsiella_michiganensis_FDAARGOS_66__.RAST.CDS.3156
   MetaNetX MNXR7299

27. L-ProlineNAD+ 5-Oxidoreductase, EC 1.5.1.2, 1.5.99.8
   NAD+ + L-proline → 1-Pyrroline-5-carboxylate + 2 H+ + NADH  (cytoplasm)
   Genes: Klebsiella_michiganensis_FDAARGOS_66__.RAST.CDS.3156 or Klebsiella_michiganensis_FDAARGOS_66__.RAST.CDS.5049
   Rhea 14108; KEGG R01248; MetaNetX MNXR102303

28. Proline Dehydrogenase, EC 1.5.-.-, 1.5.99.8
   FAD + L-proline → 1-Pyrroline-5-carboxylate + FADH2 + H+  (cytoplasm)
   Genes: Klebsiella_michiganensis_FDAARGOS_66__.RAST.CDS.4212
   KEGG R10507; MetaNetX MNXR103187

29. Proline dehydrogenase (trans-4-Hydroxy-L-proline), EC 1.5.99.8
   trans-4-hydroxy-L-proline + FAD ⇌ L-1-Pyrroline-3-hydroxy-5-carboxylate + FADH2 + H+  (cytoplasm)
   Genes: Klebsiella_michiganensis_FDAARGOS_66__.RAST.CDS.4212
   MetaNetX MNXR85051

30. Glutathionylspermidine amidase, EC 3.5.1.78
   Glutathionylspermidine + H2O → Reduced glutathione + Spermidine  (cytoplasm)
   Genes: Klebsiella_michiganensis_FDAARGOS_66__.RAST.CDS.1136
   MetaNetX MNXR2822

31. Glutathionylspermidine synthetase, EC 6.3.1.8
   ATP + Reduced glutathione + Spermidine → ADP + Glutathionylspermidine + H+ + phosphate  (cytoplasm)
   Genes: Klebsiella_michiganensis_FDAARGOS_66__.RAST.CDS.1136
   MetaNetX MNXR2823

32. Spermidine acetyltransferase, EC 2.3.1.57
   Acetyl-CoA + Spermidine → N(1)-acetylspermidinium(2+) + CoA + H+  (cytoplasm)
   Genes: Klebsiella_michiganensis_FDAARGOS_66__.RAST.CDS.5210
   MetaNetX MNXR104491

33. Spermidine acetyltransferase (N8), EC 2.3.1.57, 2.6.1.29
   Acetyl-CoA + Spermidine → CoA + H+ + N(8)-acetylspermidinium(2+)  (cytoplasm)
   Genes: Klebsiella_michiganensis_FDAARGOS_66__.RAST.CDS.5210
   MetaNetX MNXR104492

Genes: Klebsiella_michiganensis_FDAARGOS_66__.RAST.CDS.2067, Klebsiella_michiganensis_FDAARGOS_66__.RAST.CDS.5077, Klebsiella_michiganensis_FDAARGOS_66__.RAST.CDS.1473, Klebsiella_michiganensis_FDAARGOS_66__.RAST.CDS.2889, Klebsiella_michiganensis_FDAARGOS_66__.RAST.CDS.1091, Klebsiella_michiganensis_FDAARGOS_66__.RAST.CDS.589, Klebsiella_michiganensis_FDAARGOS_66__.RAST.CDS.4898, Klebsiella_michiganensis_FDAARGOS_66__.RAST.CDS.3701, Klebsiella_michiganensis_FDAARGOS_66__.RAST.CDS.3700, Klebsiella_michiganensis_FDAARGOS_66__.RAST.CDS.1092, Klebsiella_michiganensis_FDAARGOS_66__.RAST.CDS.4400, Klebsiella_michiganensis_FDAARGOS_66__.RAST.CDS.5683, Klebsiella_michiganensis_FDAARGOS_66__.RAST.CDS.1053, Klebsiella_michiganensis_FDAARGOS_66__.RAST.CDS.4700, Klebsiella_michiganensis_FDAARGOS_66__.RAST.CDS.4093, Klebsiella_michiganensis_FDAARGOS_66__.RAST.CDS.2630, Klebsiella_michiganensis_FDAARGOS_66__.RAST.CDS.3529, Klebsiella_michiganensis_FDAARGOS_66__.RAST.CDS.2123, Klebsiella_michiganensis_FDAARGOS_66__.RAST.CDS.3527, Klebsiella_michiganensis_FDAARGOS_66__.RAST.CDS.3250, Klebsiella_michiganensis_FDAARGOS_66__.RAST.CDS.1134, Klebsiella_michiganensis_FDAARGOS_66__.RAST.CDS.3762, Klebsiella_michiganensis_FDAARGOS_66__.RAST.CDS.3994, Klebsiella_michiganensis_FDAARGOS_66__.RAST.CDS.3268, Klebsiella_michiganensis_FDAARGOS_66__.RAST.CDS.626, Klebsiella_michiganensis_FDAARGOS_66__.RAST.CDS.3082, Klebsiella_michiganensis_FDAARGOS_66__.RAST.CDS.4190, Klebsiella_michiganensis_FDAARGOS_66__.RAST.CDS.3083, Klebsiella_michiganensis_FDAARGOS_66__.RAST.CDS.1136, Klebsiella_michiganensis_FDAARGOS_66__.RAST.CDS.3597, Klebsiella_michiganensis_FDAARGOS_66__.RAST.CDS.2949, Klebsiella_michiganensis_FDAARGOS_66__.RAST.CDS.3589, Klebsiella_michiganensis_FDAARGOS_66__.RAST.CDS.3588, Klebsiella_michiganensis_FDAARGOS_66__.RAST.CDS.5049, Klebsiella_michiganensis_FDAARGOS_66__.RAST.CDS.3156, Klebsiella_michiganensis_FDAARGOS_66__.RAST.CDS.4212, Klebsiella_michiganensis_FDAARGOS_66__.RAST.CDS.1214, Klebsiella_michiganensis_FDAARGOS_66__.RAST.CDS.4402, Klebsiella_michiganensis_FDAARGOS_66__.RAST.CDS.4403, Klebsiella_michiganensis_FDAARGOS_66__.RAST.CDS.4401, Klebsiella_michiganensis_FDAARGOS_66__.RAST.CDS.4399, Klebsiella_michiganensis_FDAARGOS_66__.RAST.CDS.5210, Klebsiella_michiganensis_FDAARGOS_66__.RAST.CDS.1189, Klebsiella_michiganensis_FDAARGOS_66__.RAST.CDS.1190, Klebsiella_michiganensis_FDAARGOS_66__.RAST.CDS.1191, Klebsiella_michiganensis_FDAARGOS_66__.RAST.CDS.1193, Klebsiella_michiganensis_FDAARGOS_66__.RAST.CDS.1188, Klebsiella_michiganensis_FDAARGOS_66__.RAST.CDS.1194, Klebsiella_michiganensis_FDAARGOS_66__.RAST.CDS.1192